Organism: Mucilaginibacter gossypiicola. Proteins placed by automatic annotation (unreviewed entries).

Sub-pathway: malonyl-CoA from acetyl-CoA
Step 1 of 1: biotin carboxylase (EC 6.3.4.14). Genes: SAMN05192574_10840 (A0A1H8PKD6)
  N(6)-biotinyl-L-lysyl-[protein] + hydrogencarbonate + ATP = N(6)-carboxybiotinyl-L-lysyl-[protein] + ADP + phosphate + H(+) [RHEA:13501]
Step 1 of 1: acetyl-CoA carboxytransferase (EC 2.1.3.15). Genes: accA (SAMN05192574_10628, A0A1H8MQP6), accD (SAMN05192574_11761, A0A1H8TZ36)
  N(6)-carboxybiotinyl-L-lysyl-[protein] + acetyl-CoA = N(6)-biotinyl-L-lysyl-[protein] + malonyl-CoA [RHEA:54728]

Not placed at a step:
Other members. Genes: SAMN05192574_104528 (A0A1H8KB55)

Pathway: malonyl-CoA biosynthesis (lipid metabolism) in Mucilaginibacter gossypiicola.
